Organism: Methylophilus TWE2, genome GCF_001183865.1 (Betaproteobacteria); 9 of 24 orthologous groups of one pathway present.

- CysG, Uroporphyrinogen-III C-methyltransferase (COG0007; EC 2.1.1.107): ACJ67_RS10340 (WP_049639004.1, 261 aa), ACJ67_RS11340 (WP_049639158.1, 462 aa)
- CobB, Cobyrinic acid a,c-diamide synthase (COG1797; EC 6.3.5.9;EC6.3.5.11): ACJ67_RS01715 (WP_049637625.1, 427 aa)
- BtuR, ATP:corrinoid adenosyltransferase (COG2109; EC 2.5.1.17): ACJ67_RS01720 (WP_049637626.1, 201 aa)
- PduO, Cob(II)alamin adenosyltransferase (COG2096; EC 2.5.1.17): ACJ67_RS11820 (WP_026295613.1, 183 aa)
- CobQ, Cobyric acid synthase (COG1492; EC 6.3.5.10): ACJ67_RS01685 (WP_049639714.1, 483 aa)
- CbiB, Cobalamin biosynthesis protein CobD/CbiB (COG1270; EC 6.3.1.10): ACJ67_RS01680 (WP_049637620.1, 317 aa)
- CobU, Adenosyl cobinamide kinase/adenosyl cobinamide phosphate guanylyltransferase (COG2087; EC 2.7.7.62;EC 2.7.1.156): ACJ67_RS01700 (WP_049637622.1, 174 aa)
- CobS, Cobalamin synthase CobS (adenosylcobinamide-GDP ribazoletransferase) (COG0368; EC 2.7.8.26): ACJ67_RS01660 (WP_049639713.1, 263 aa)
- CobT, NaMN:DMB phosphoribosyltransferase (COG2038; EC 2.4.2.21): ACJ67_RS01655 (WP_049637616.1, 348 aa)
Not found in this genome: CobF (COG2243), CobJ (COG1010), CobM (COG2875), CobK (COG2099), CobL (COG2241), CobL (COG2242), CobH (COG2082), CobN (COG1429), CobT2 (COG4547), CobY (COG2266), CbiK (COG4822), SirB (COG2138), CbiG (COG2073), CbiD (COG1903), CbiZ (COG1865)

Pathway or system: Cobalamine/B12 biosynthesis.
